Cytoskeleton organisation > microfilament network > actin polymerisation > formin actin filament elongation factor activities
Zostera marina, MapMan bin assignment (PLAZA 5.0)

Identifier: 20.2.2.6
Parent bin: Cytoskeleton organisation > microfilament network > actin polymerisation
Child terms with annotated genes: Cytoskeleton organisation > microfilament network > actin polymerisation > formin actin filament elongation factor activities > group-I formin (5); Cytoskeleton organisation > microfilament network > actin polymerisation > formin actin filament elongation factor activities > group-II formin (5)

Cytoskeleton organisation > microfilament network > actin polymerisation > formin actin filament elongation factor activities > group-I formin (5):
Zosma05g09100 Zosma02g14240 Zosma06g18200 Zosma03g31670 Zosma05g30080

Cytoskeleton organisation > microfilament network > actin polymerisation > formin actin filament elongation factor activities > group-II formin (5):
Zosma01g39790, Zosma03g05800, Zosma04g20280, Zosma06g08210, Zosma06g22330
